Nucleotide metabolism > purines > extracellular ATP > nucleoside hydrolase (NSH3)
Beta vulgaris subsp. vulgaris, MapMan bin assignment (MapMan store resource 534)

Identifier: 6.1.6.4
Parent bin: Nucleotide metabolism > purines > extracellular ATP

Genes assigned to this bin (2):
- bv3_068280_yfqy
- bv8_192710_uwjj
